A KEGG organism pathway
Organism: Luteimonas fraxinea (Prokaryotes > Bacteria > other Gammaproteobacteria > Luteimonas)
The steps and any description are KEGG's general ones. This genome's genes are matched to them by orthology.

Genes:
- recJ (LU699_17190): single-stranded-DNA-specific exonuclease RecJ [K07462; EC 3.1.-.-]
- ssb (LU699_02655): single-stranded DNA-binding protein [K03111]
- recF (LU699_08860): DNA replication/repair protein RecF [K03629]
- recO (LU699_00655): DNA repair protein RecO [K03584]
- recR (LU699_15635): recombination mediator RecR [K06187]
- recA (LU699_14220): recombinase RecA [K03553]
- polA (LU699_06245): DNA polymerase I [K02335; EC 2.7.7.7]
- ruvA (LU699_12535): Holliday junction branch migration protein RuvA [K03550]
- ruvB (LU699_12550): Holliday junction branch migration DNA helicase RuvB [K03551; EC 5.6.2.4]
- ruvC (LU699_12530): crossover junction endodeoxyribonuclease RuvC [K01159; EC 3.1.21.10]
- recG (LU699_04505): ATP-dependent DNA helicase RecG [K03655; EC 5.6.2.4]
- LU699_07975: UvrD-helicase domain-containing protein [K03582; EC 3.1.11.5]
- recC (LU699_07970): exodeoxyribonuclease V subunit gamma [K03583; EC 3.1.11.5]
- recD (LU699_07980): exodeoxyribonuclease V subunit alpha [K03581; EC 3.1.11.5]
- dnaE (LU699_02040): DNA polymerase III subunit alpha [K02337; EC 2.7.7.7]
- dnaN (LU699_08855): DNA polymerase III subunit beta [K02338; EC 2.7.7.7]
- dnaX (LU699_15625): DNA polymerase III subunit gamma/tau [K02343; EC 2.7.7.7]
- holA (LU699_02150): DNA polymerase III subunit delta [K02340; EC 2.7.7.7]
- LU699_00725: DNA polymerase III subunit delta' [K02341; EC 2.7.7.7]
- dnaQ (LU699_15345): DNA polymerase III subunit epsilon [K02342; EC 2.7.7.7]
- LU699_15435: hypothetical protein [K02342; EC 2.7.7.7]
- LU699_05015: DNA polymerase III subunit chi [K02339; EC 2.7.7.7]
- LU699_12085: primosomal protein N' [K04066; EC 5.6.2.4]

This pathway is Homologous recombination - Luteimonas fraxinea.
KEGG pathway lfx03440
Class: Genetic Information Processing > Replication and repair

Homologous recombination (HR) is essential for the accurate repair of DNA double-strand breaks (DSBs), potentially lethal lesions. HR takes place in the late S-G2 phase of the cell cycle and involves the generation of a single-stranded region of DNA, followed by strand invasion, formation of a Holliday junction, DNA synthesis using the intact strand as a template, branch migration and resolution. It is investigated that RecA/Rad51 family proteins play a central role. The breast cancer susceptibility protein Brca2 and the RecQ helicase BLM (Bloom syndrome mutated) are tumor suppressors that maintain genome integrity, at least in part, through HR.
